Heme O biosynthesis in Streptomyces seoulensis

Class: Porphyrin-containing compound metabolism. Proteins placed by automatic annotation (unreviewed entries).

Sub-pathway: heme O from protoheme
Step 1 of 1: heme o synthase (EC 2.5.1.141). Genes: ctaB (D0Z67_06495, A0A4P6TRL7)
  heme b + (2E,6E)-farnesyl diphosphate + H2O = Fe(II)-heme o + diphosphate [RHEA:28070]
